Pathway: DNA replication - Sediminibacillus dalangtanensis
KEGG pathway sedd03030
Organism: Sediminibacillus dalangtanensis (Prokaryotes > Bacteria > Bacilli > Sediminibacillus)
Derived from the reference map by orthology, which does not show that the pathway is active here.
Class: Genetic Information Processing > Replication and repair

Genes
- ERJ70_06015: 3'-5' exonuclease [K02342; EC 2.7.7.7]
- ERJ70_07415: hypothetical protein [K02342; EC 2.7.7.7]
- ERJ70_10990: 3'-5' exonuclease [K02342; EC 2.7.7.7]
- dnaE (ERJ70_12615): DNA polymerase III subunit alpha [K02337; EC 2.7.7.7]
- ERJ70_09105: PolC-type DNA polymerase III [K03763; EC 2.7.7.7]
- dnaX (ERJ70_19245): DNA polymerase III subunit gamma/tau [K02343; EC 2.7.7.7]
- holB (ERJ70_19315): DNA polymerase III subunit delta' [K02341; EC 2.7.7.7]
- holA (ERJ70_11630): DNA polymerase III subunit delta [K02340; EC 2.7.7.7]
- dnaN (ERJ70_19075): DNA polymerase III subunit beta [K02338; EC 2.7.7.7]
- dnaB (ERJ70_18910): replicative DNA helicase [K02314; EC 5.6.2.3]
- ERJ70_11455: DNA primase [K02316; EC 2.7.7.101]
- ssb (ERJ70_18965): single-stranded DNA-binding protein [K03111]
- ERJ70_07100: reverse transcriptase-like protein [K03469; EC 3.1.26.4]
- ERJ70_10040: reverse transcriptase-like protein [K03469; EC 3.1.26.4]
- ERJ70_08830: ribonuclease HII [K03470; EC 3.1.26.4]
- ERJ70_12375: ribonuclease HIII [K03471; EC 3.1.26.4]
- polA (ERJ70_12525): DNA polymerase I [K02335; EC 2.7.7.7]
- ligA (ERJ70_02200): NAD-dependent DNA ligase LigA [K01972; EC 6.5.1.2]
